Organism: Arabidopsis thaliana
Source: MapMan bin assignment (MapMan store resource 532)

Genes assigned to this bin (4):
- ARO1 (armadillo repeat only 1)
- ARO4 (armadillo repeat only 4)
- ARO2 (armadillo repeat only 2)
- ARO3 (armadillo repeat only 3)

MapMan bin: Multi-process regulation > ROP-GTPase regulatory system > RopGAP GTPase-activating activities > regulatory protein (ARO) of RenGAP activity
Identifier: 27.5.2.3
Parent bin: Multi-process regulation > ROP-GTPase regulatory system > RopGAP GTPase-activating activities
